XMP biosynthesis via de novo pathway in Bifidobacterium primatium

Class: Purine metabolism. Proteins placed by automatic annotation (unreviewed entries).

Sub-pathway: XMP from IMP
Step 1 of 1: IMP dehydrogenase (EC 1.1.1.205). Genes: guaB (CS006_05590, A0A2M9H9K8)
  IMP + NAD(+) + H2O = XMP + NADH + H(+) [RHEA:11708]
